A KEGG organism pathway
Organism: Planktothrix rubescens (Prokaryotes > Bacteria > Cyanobacteriota > Planktothrix)
Genes are placed on KEGG's reference pathway by orthology. The organism may not use every step.

## Reaction sequence 1 (genes listed for only part of it)
(1) D-Galactose => alpha-D-Galactose. Reaction R10619. No gene is listed for this step.
(2) alpha-D-Galactose => alpha-D-Galactose 1-phosphate. Reaction R01092. No gene is listed for this step.
(3) alpha-D-Galactose 1-phosphate + UDP-glucose <=> UDP-alpha-D-galactose + D-Glucose 1-phosphate. UDP-glucose + alpha-D-Galactose 1-phosphate <=> D-Glucose 1-phosphate + UDP-alpha-D-galactose (R00955, EC 2.7.7.12). Catalysed by UDPglucose--hexose-1-phosphate uridylyltransferase: PCC7821_04376.
(4) UDP-alpha-D-galactose <=> UDP-glucose. UDP-glucose <=> UDP-alpha-D-galactose (R00291, EC 5.1.3.2). Catalysed by UDP-glucose 4-epimerase: exoB (PCC7821_00391), galE (PCC7821_00923), PCC7821_05135.

## Further reactions
D-Tagatose 6-phosphate <=> D-Tagatose 1,6-bisphosphate. D-Tagatose 6-phosphate + ATP <=> D-Tagatose 1,6-bisphosphate + ADP (R03236, EC 2.7.1.11). Catalysed by ATP-dependent phosphofructokinase / diphosphate-dependent phosphofructokinase: pfkA2 (PCC7821_03333), pfkA1 (PCC7821_03918).
alpha-D-Glucose <=> alpha-D-Glucose 6-phosphate. ATP + alpha-D-Glucose <=> ADP + alpha-D-Glucose 6-phosphate (R01786, EC 2.7.1.2). Catalysed by glucokinase: glk (PCC7821_03049); glucokinase: xylR (PCC7821_03044).
Sucrose => D-Glucose + D-Fructose. Sucrose + H2O <=> D-Fructose + D-Glucose (R00801, EC 3.2.1.20). Catalysed by alpha-glucosidase: PCC7821_02842.
D-Glucose 1-phosphate <=> UDP-glucose. UTP + D-Glucose 1-phosphate <=> Diphosphate + UDP-glucose (R00289, EC 2.7.7.9). Catalysed by UTP---glucose-1-phosphate uridylyltransferase: cugP (PCC7821_04068).
D-Glucose 1-phosphate <=> alpha-D-Glucose 6-phosphate (R00959, EC 5.4.2.2). Catalysed by phosphoglucomutase: pgm (PCC7821_02469).

This pathway is Galactose metabolism - Planktothrix rubescens.
KEGG pathway prun00052
Class: Metabolism > Carbohydrate metabolism
